Organism: Hordeum vulgare subsp. vulgare
Source: BarleyCyc enzyme list, placed on PMN pathways by enzyme name (computationally predicted pathway/genome database)

Steps:
1. cycloartenol + NADPH + H+ => 24(25)-dihydrocycloartenol + NADP+ (EC 1.3.1.72)
   no enzyme is linked to this step in the database
2. 24(25)-dihydrocycloartenol + 6 ferrocytochrome b5 + 3 dioxygen + 5 H+ => (3β,9β)-4α-demethyl-4α-carboxy-9,19-cyclolanost-3-ol + 6 ferricytochrome b5 + 4 H2O (EC 1.14.18.9)
   no enzyme is linked to this step in the database
3. (3β,9β)-4α-demethyl-4α-carboxy-9,19-cyclolanost-3-ol + NAD+ => 31-norcycloartanone + NADH + CO2 (EC 1.1.1.418)
   no enzyme is linked to this step in the database
4. 31-norcycloartanone + NADPH + H+ => 31-norcycloartanol + NADP+ (EC 1.1.1.270)
   no enzyme is linked to this step in the database
5. 31-norcycloartanol => 4α,14α-dimethyl-cholesta-8-enol (EC 5.5.1.9)
   no enzyme is linked to this step in the database
6. 4α,14α-dimethyl-cholesta-8-enol + 3 dioxygen + 3 reduced [NADPH-hemoprotein reductase] => 4α-methyl-cholesta-8,14-dienol + formate + 4 H2O + 3 oxidized [NADPH-hemoprotein reductase] + H+ (EC 1.14.14.154)
   no enzyme is linked to this step in the database
7. 4α-methyl-cholesta-8,14-dienol + NADPH + H+ => 4α-methyl-cholesta-8-enol + NADP+ (EC 1.3.1.70)
   no enzyme is linked to this step in the database
8. 4α-methyl-cholesta-8-enol <=> 4α-methyl-5α-cholest-7-en-3β-ol (EC 5.3.3.5)
   no enzyme is linked to this step in the database
9. 4α-methyl-5α-cholest-7-en-3β-ol + 6 ferrocytochrome b5 + 3 dioxygen + 5 H+ => 4α-carboxy-5α-cholest-7-en-3β-ol + 6 ferricytochrome b5 + 4 H2O (EC 1.14.18.M9)
   no enzyme is linked to this step in the database
10. 4α-carboxy-5α-cholest-7-en-3β-ol + NAD+ => lathosterone + NADH + CO2 (EC 1.1.1.418)
   no enzyme is linked to this step in the database
11. lathosterone + NADPH + H+ => lathosterol + NADP+ (EC 1.1.1.270)
   no enzyme is linked to this step in the database
12. lathosterol + 2 ferrocytochrome b5 + dioxygen + 2 H+ => 7-dehydrocholesterol + 2 ferricytochrome b5 + 2 H2O (EC 1.14.19.20)
   no enzyme is linked to this step in the database
13. 7-dehydrocholesterol + NADPH + H+ => cholesterol + NADP+ (EC 1.3.1.21)
   enzyme: 7-dehydrocholesterol reductase, encoded by HORVU.MOREX.r3.3HG0320030

Genes (1): HORVU.MOREX.r3.3HG0320030

Pathway name: cholesterol biosynthesis (plants, early side-chain reductase)

Identifier: PWY18C3-1
Pathway class: Sterol Biosynthesis
Linked pathways: cycloartenol -> cycloartenol biosynthesis; cholesterol -> solasodine and soladulcidine biosynthesis
Expected taxonomic range: Viridiplantae
Expected taxonomic range: Viridiplantae
References: PMID 4207200, 10852933, 25556315, 11393511, 20935049, 11125077, 11519011, 12692338, 12226510, 23717318, 17157337, 16298403, 23788733, 22180624, 17090106, 23473422, 21902244, 26671544, 26276843, 8031136, 21147141, 26876023, 28005066, 25217510

Summary (from the reference record of this pathway):
Until recently the biosynthesis of cholesterol in plants was poorly understood and only a few enzymes involved in this pathway had been characterized [PMID 25217510]. On the other hand, this pathway has been elucidated in much more detail in animals (see for instance superpathway of cholesterol biosynthesis) [PMID 21902244]. Cholesterol has been found in plants at much lower concentrations than in animals, i.e. 1-2% of the total sterols but can accumulate to significant higher levels in Solanaceae. The more prominent sterols in plants, which have been investigated in more detail are the phytosterols (C24-alkylsterols), (see phytosterol biosynthesis (plants)). The observation that cholesterol level and steroidal glycoalkaloid biosynthesis in potato appeared to be connected confirmed previous results and laid the foundation to studies that implicated the involvement of cholesterol in the biosynthesis of steroidal glycoalkaloids [PMID 23473422]. Because of their adverse effects in human diet steroidal glycoalkaloids are considered a health threat [PMID 17090106], a fact which in view of the advantageous pharmaceutical properties of steroidal glycoalkaloids resulted in considerable efforts to elucidate the underlying pathways of cholesterol, α-tomatine in tomato (see solasodine and soladulcidine biosynthesis, α-tomatine biosynthesis) [PMID 22180624, 23788733] and α-chaconine and α-solanine in potato (see α-solanine/α-chaconine biosynthesis) [PMID 16298403, 17157337]. Furthermore, cholesterol is an important component of membranes and protective surface layers and gives rise to phytoecdysteroids [PMID 11393511, 25556315]. The finding that cholesterol is usually present in plants in only diminutive amounts but rises to significant higher levels in members of the Solaneceae family suggests that the biosynthesis of cholesterol in those species might be distinct from that of other plants. For instance, in Nicotiana benthamiana the level of cholesterol reaches up to 12% of the total sterols in this plant [PMID 26671544]. The cholesterol biosynthetic pathway is the gateway to various steroids and vitamins, e.g. vitamin D3 (see vitamin D3 biosynthesis) [PMID 23717318]. Metabolic intermediates such as cycloartenol and desmosterol are branching points that either give way to plant C-24 alkylsterols (see phytosterol biosynthesis (plants)) or cholesterol. That depends on the activity of basically two enzymes competing for those substrates, i.e. the sterol C-24 methyltransferase 1 which steers the flux of carbon towards C-24 alkylsterols and in doing so lowers cholesterol biosynthesis [PMID 10852933, 12226510, 12692338] and the sterol side chain reductase (SSR2) which has been shown to form respective precursor and cholesterol by reducing the side chain of cycloartenol and desmosterol [PMID 25217510]. Using the human 24-dehydrocholesterol reductase (DHCR24) [PMID 11519011] as probe and performing an blast against the potato unigene database [PMID 11125077] and the tomato database [PMID 20935049] resulted in the identification of cDNA's (SSR2s) which encoded sterol side chain reductases in potato and tomato able to carry out the reduction of cycloartenol to form cycloartanol and desmosterol to yield cholesterol, respectively [PMID 25217510]. The SSR2 cDNA of tomato was then used in a similar fashion to identify the entire set of cholesterogenesis genes in Solanum lycopersicum and Nicotiana benthamiana, and translating this information into the reaction sequence required for the biosynthesis of cholesterol in plants [PMID 28005066, 26876023]. It was found that the catalyzing proteins of this pathway often are promiscuous and are active in related pathways such as phytosterol biosynthesis (plants) as well. This is in accordance with the evolutionary 'patchwork' hypothesis, proposing that ancestral enzymes with low substrate specificity develop narrower specificities through duplication and diversification over time, which eventually result in the genesis of new pathways with enzymes of new catalytic properties [PMID 4207200, 26276843]. This is exemplified by the C4-demethylation complex formed by sterol methyl oxidases (SMO's), 3β-hydroxysteroid dehydrogenase/C4-decarboxylase (3βHSD), and 3-oxosteroid reductase (SDR) [PMID 8031136, 21902244, 21147141]. In the cholesterol biosynthesis (plants) the tomato and Nicotiana benthamiana SMO3 and 4 encoded proteins have been found to be specific for this pathway, whereas the SMO1 and 2 encoded proteins are catalyzing reactions in the phytosterol biosynthesis (plants). Since both groups of SMO's are in a multi-enzyme complex with the promiscuous 3βHSD and SDR encoded proteins, the specificity of the SMO's determines in what pathway, cholesterol biosynthesis (plants) or phytosterol biosynthesis (plants), those enzyme complexes operate [PMID 28005066, 26876023].
